# beta-Lactam resistance - Aquimarina muelleri
KEGG pathway amue01501
Organism: Aquimarina muelleri (Prokaryotes > Bacteria > Bacteroidota > Aquimarina)
Derived from the reference map by orthology, which does not show that the pathway is active here.
Only part of this genome's gene assignments is listed here.
Class: Human Diseases > Drug resistance: antimicrobial

The beta-lactam antibiotics are the most widely used group of antibiotics, which exert their effect by interfering with the structural crosslinking of peptidoglycans in bacterial cell walls. Over the past decades, a rapid increase in the number of beta-lactam-resistant clinical isolates is observed. Bacterial resistance to beta-lactam antibiotics can be achieved by any of the following strategies: producing inactivating enzymes called beta-lactamases, altering the beta-lactam targets of penicillin-binding proteins (PBPs), reducing transport of beta-lactams into the periplasmic space via changes in porins, and using the mechanisms for exclusion of beta-lactams by way of efflux pumps. Resistance may result from intrinsic properties of organisms, through gene mutations, and through plasmid- and transposon-specified genes.

Interactions and regulation (reference wiring, genes placed by orthology)
- Key: -> activation, -| inhibition, => induced expression, =| repressed expression, --- binding, -+- dissociation, ..> indirect effect, -/- lost interaction, ... state change.
- bla -| beta-Lactam antibiotics
- beta-Lactam antibiotics -| mrdA

Genes
- mrdA (ACSTS3_15420): penicillin-binding protein 2 [K05515; EC 3.4.16.4]
- bla (ACSTS3_03380): metallo-beta-lactamase class B [K17837; EC 3.5.2.6]
